Arginine and proline metabolism - Brucella pinnipedialis B2/94
KEGG pathway bpp00330
Organism: Brucella pinnipedialis B2/94 (Prokaryotes > Bacteria > Alphaproteobacteria > Brucella)
Projected from a reference pathway through KEGG orthologs, so not all of it need apply to this organism.
Class: Metabolism > Amino acid metabolism

Proline biosynthesis, glutamate => proline (module M00015, complete in this genome):
Step 1: L-Glutamate => L-Glutamyl 5-phosphate. ATP + L-Glutamate <=> ADP + L-Glutamyl 5-phosphate (R00239, EC 2.7.2.11). Catalysed by glutamate 5-kinase: proB (BPI_I1900).
Step 2: L-Glutamyl 5-phosphate => L-Glutamate 5-semialdehyde. L-Glutamate 5-semialdehyde + Orthophosphate + NADP+ <=> L-Glutamyl 5-phosphate + NADPH + H+ (R03313, EC 1.2.1.41). Catalysed by glutamate-5-semialdehyde dehydrogenase: proA (BPI_I1899).
Step 3: L-Glutamate 5-semialdehyde <=> (S)-1-Pyrroline-5-carboxylate. L-Glutamate 5-semialdehyde <=> (S)-1-Pyrroline-5-carboxylate + H2O (R03314). Non-enzymatic.
Step 4: (S)-1-Pyrroline-5-carboxylate <=> L-Proline. L-Proline + NADP+ <=> (S)-1-Pyrroline-5-carboxylate + NADPH + H+ (R01251, EC 1.5.1.2). Catalysed by pyrroline-5-carboxylate reductase: proC (BPI_II837).

Polyamine biosynthesis, arginine => ornithine => putrescine (module M00134, complete in this genome):
Step 1: L-Arginine => L-Ornithine. L-Arginine + H2O <=> L-Ornithine + Urea (R00551, EC 3.5.3.1). Catalysed by arginase: rocF (BPI_II956).
Step 2: L-Ornithine => Putrescine. L-Ornithine <=> Putrescine + CO2 (R00670, EC 4.1.1.17). Catalysed by ornithine decarboxylase: BPI_II100.

Proline degradation, proline => glutamate (module M00970, complete in this genome):
Step 1: L-Proline => (S)-1-Pyrroline-5-carboxylate. L-Proline + Quinone <=> (S)-1-Pyrroline-5-carboxylate + Hydroquinone (R01253, EC 1.5.5.2). Catalysed by RHH-type transcriptional regulator, proline utilization regulon repressor / proline dehydrogenase / delta 1-pyrroline-5-carboxylate dehydrogenase: putA (BPI_II775).
Step 2: (S)-1-Pyrroline-5-carboxylate <=> L-Glutamate 5-semialdehyde. L-Glutamate 5-semialdehyde <=> (S)-1-Pyrroline-5-carboxylate + H2O (R03314). Non-enzymatic.
Step 3: L-Glutamate 5-semialdehyde => L-Glutamate. L-Glutamate 5-semialdehyde + NADP+ + H2O <=> L-Glutamate + NADPH + H+ (R13148, EC 1.2.1.88). Catalysed by RHH-type transcriptional regulator, proline utilization regulon repressor / proline dehydrogenase / delta 1-pyrroline-5-carboxylate dehydrogenase: putA.

GABA biosynthesis, prokaryotes, putrescine => GABA (module M00136, partly present):
Step 1: Putrescine => gamma-L-Glutamylputrescine. Reaction R07414. No gene is listed for this step.
Step 2: gamma-L-Glutamylputrescine => gamma-Glutamyl-gamma-aminobutyraldehyde. gamma-L-Glutamylputrescine + H2O + Oxygen <=> gamma-Glutamyl-gamma-aminobutyraldehyde + Ammonia + Hydrogen peroxide (R07415, EC 1.4.3.-). Catalysed by gamma-glutamylputrescine oxidase: BPI_II823.
Step 3: gamma-Glutamyl-gamma-aminobutyraldehyde => 4-(L-gamma-Glutamylamino)butanoate. gamma-Glutamyl-gamma-aminobutyraldehyde + NAD+ + H2O <=> 4-(L-gamma-Glutamylamino)butanoate + NADH + H+ (R07417, EC 1.2.1.99). Catalysed by 4-(gamma-glutamylamino)butanal dehydrogenase: BPI_II1232. Alternatively: gamma-Glutamyl-gamma-aminobutyraldehyde + NADP+ + H2O <=> 4-(L-gamma-Glutamylamino)butanoate + NADPH + H+ (R07418, EC 1.2.1.99). Catalysed by 4-(gamma-glutamylamino)butanal dehydrogenase: BPI_II1232.
Step 4: 4-(L-gamma-Glutamylamino)butanoate => 4-Aminobutanoate. Reaction R07419. No gene is listed for this step.

Further reactions:
  Agmatine => Putrescine. Agmatine + H2O <=> Putrescine + Urea (R01157, EC 3.5.3.11). Catalysed by agmatinase: BPI_I2016, speB (BPI_I828).
  N4-Acetylaminobutanal => 4-Acetamidobutanoate. N4-Acetylaminobutanal + NAD+ + H2O <=> 4-Acetamidobutanoate + NADH + H+ (R05050, EC 1.2.1.3). Catalysed by aldehyde dehydrogenase (NAD+): BPI_II1069, BPI_II571, BPI_II729.
  (S)-1-Pyrroline-5-carboxylate <=> L-Proline. L-Proline + NAD+ <=> (S)-1-Pyrroline-5-carboxylate + NADH + H+ (R01248, EC 1.5.1.2). Catalysed by pyrroline-5-carboxylate reductase: proC.
  4-Guanidinobutanamide => 4-Guanidinobutanoate. 4-Guanidinobutanamide + H2O <=> 4-Guanidinobutanoate + Ammonia (R03180, EC 3.5.1.4). Catalysed by amidase: BPI_II1159, BPI_II99.
  4-Aminobutyraldehyde => 4-Aminobutanoate. 4-Aminobutyraldehyde + NADP+ + H2O <=> 4-Aminobutanoate + NADPH + H+ (R01986, EC 1.2.1.3). Catalysed by aldehyde dehydrogenase (NAD+): BPI_II1069, BPI_II571, BPI_II729.
  4-Aminobutyraldehyde => 4-Aminobutanoate. 4-Aminobutyraldehyde + NAD+ + H2O <=> 4-Aminobutanoate + NADH + H+ (R02549, EC 1.2.1.3). Catalysed by aldehyde dehydrogenase (NAD+): BPI_II1069, BPI_II571, BPI_II729.
  Carboxyspermidine => Spermidine. Carboxyspermidine <=> Spermidine + CO2 (R09081, EC 4.1.1.96). Catalysed by carboxynorspermidine decarboxylase: nspC (BPI_I368).
  Creatinine <=> Creatine. Creatinine + H2O <=> Creatine (R01884, EC 3.5.2.10). Catalysed by creatinine amidohydrolase: BPI_II1041.
  L-Glutamate 5-semialdehyde => L-Glutamate. L-Glutamate 5-semialdehyde + NAD+ + H2O <=> L-Glutamate + NADH + H+ (R00245, EC 1.2.1.88). Catalysed by RHH-type transcriptional regulator, proline utilization regulon repressor / proline dehydrogenase / delta 1-pyrroline-5-carboxylate dehydrogenase: putA.
  (S)-1-Pyrroline-5-carboxylate => L-Glutamate. (S)-1-Pyrroline-5-carboxylate + NAD+ + 2 H2O <=> L-Glutamate + NADH + H+ (R00707, EC 1.2.1.88). Catalysed by RHH-type transcriptional regulator, proline utilization regulon repressor / proline dehydrogenase / delta 1-pyrroline-5-carboxylate dehydrogenase: putA.
  L-1-Pyrroline-3-hydroxy-5-carboxylate => Hydroxyproline. Hydroxyproline + NAD+ <=> L-1-Pyrroline-3-hydroxy-5-carboxylate + NADH + H+ (R03291, EC 1.5.1.2). Catalysed by pyrroline-5-carboxylate reductase: proC.
  L-1-Pyrroline-3-hydroxy-5-carboxylate => Hydroxyproline. Hydroxyproline + NADP+ <=> L-1-Pyrroline-3-hydroxy-5-carboxylate + NADPH + H+ (R03293, EC 1.5.1.2). Catalysed by pyrroline-5-carboxylate reductase: proC.
  L-4-Hydroxyglutamate semialdehyde => L-erythro-4-Hydroxyglutamate. L-erythro-4-Hydroxyglutamate + NADH + H+ <=> L-4-Hydroxyglutamate semialdehyde + NAD+ + H2O (R05051, EC 1.2.1.88). Catalysed by RHH-type transcriptional regulator, proline utilization regulon repressor / proline dehydrogenase / delta 1-pyrroline-5-carboxylate dehydrogenase: putA.
  L-erythro-4-Hydroxyglutamate => (4R)-4-Hydroxy-2-oxoglutarate. L-erythro-4-Hydroxyglutamate + 2-Oxoglutarate <=> (4R)-4-Hydroxy-2-oxoglutarate + L-Glutamate (R05052, EC 2.6.1.1). Catalysed by aspartate aminotransferase: aspC (BPI_I1550).
  L-erythro-4-Hydroxyglutamate => (4R)-4-Hydroxy-2-oxoglutarate. D-Aspartate + (4R)-4-Hydroxy-2-oxoglutarate <=> Oxaloacetate + L-erythro-4-Hydroxyglutamate (R05053, EC 2.6.1.21). Catalysed by D-alanine transaminase: BPI_II990.
  L-1-Pyrroline-3-hydroxy-5-carboxylate => L-erythro-4-Hydroxyglutamate. L-1-Pyrroline-3-hydroxy-5-carboxylate + NAD+ + 2 H2O <=> L-erythro-4-Hydroxyglutamate + NADH + H+ (R04444, EC 1.2.1.88). Catalysed by RHH-type transcriptional regulator, proline utilization regulon repressor / proline dehydrogenase / delta 1-pyrroline-5-carboxylate dehydrogenase: putA.
  L-1-Pyrroline-3-hydroxy-5-carboxylate => L-erythro-4-Hydroxyglutamate. L-1-Pyrroline-3-hydroxy-5-carboxylate + NADP+ + 2 H2O <=> L-erythro-4-Hydroxyglutamate + NADPH + H+ (R04445, EC 1.2.1.88). Catalysed by RHH-type transcriptional regulator, proline utilization regulon repressor / proline dehydrogenase / delta 1-pyrroline-5-carboxylate dehydrogenase: putA.
  L-Ornithine <=> L-Proline. L-Ornithine <=> L-Proline + Ammonia (R00671, EC 4.3.1.12). Catalysed by ornithine cyclodeaminase: arcB (BPI_II955).
  Peptide => L-Proline. Peptide + H2O <=> L-Proline + Peptide (R00135, EC 3.4.11.5). Catalysed by proline iminopeptidase: pip (BPI_I349).
  trans-3-Hydroxy-L-proline => 1-Pyrroline-2-carboxylate. trans-3-Hydroxy-L-proline <=> 1-Pyrroline-2-carboxylate + H2O (R04374, EC 4.2.1.77). Catalysed by trans-L-3-hydroxyproline dehydratase: BPI_I371.
  Carboxynorspermidine => Norspermidine. Carboxynorspermidine <=> Norspermidine + CO2 (R09082, EC 4.1.1.96). Catalysed by carboxynorspermidine decarboxylase: nspC.

Compounds on the reference map, across all species:
Peptide; S-Adenosyl-L-methionine; Pyruvate; L-Glutamate; Glyoxylate; L-Arginine; L-Ornithine; Urea; Putrescine; L-Proline; Agmatine; Sarcosine; p-Coumaroyl-CoA; Creatine; Spermidine; 4-Aminobutanoate; Feruloyl-CoA; 5-Aminopentanoate; N-Carbamoylputrescine; L-Aspartate 4-semialdehyde; Nitric oxide; 4-Aminobutyraldehyde; Guanidinoacetate; Spermine; D-Proline; Creatinine; Homocarnosine; 1,3-Diaminopropane; 4-Guanidinobutanoate; N-Carbamoylsarcosine; 5-Amino-2-oxopentanoic acid; S-Adenosylmethioninamine; Hydroxyproline; L-Glutamate 5-semialdehyde; N-Acetyl-L-glutamate 5-semialdehyde; Nopaline; Phosphocreatine; N-Methylhydantoin; 4-Guanidinobutanal; N-Acetylputrescine; 4-Acetamidobutanoate; 4-Guanidinobutanamide; Phosphoguanidinoacetate; L-Glutamyl 5-phosphate; N2-Succinyl-L-arginine; Norspermidine; N2-Succinyl-L-ornithine; 1-Pyrroline-2-carboxylate; 5-Guanidino-2-oxopentanoate; (S)-1-Pyrroline-5-carboxylate; Octopine; L-1-Pyrroline-3-hydroxy-5-carboxylate; trans-3-Hydroxy-L-proline; N-Succinyl-L-glutamate; N-Succinyl-L-glutamate 5-semialdehyde; N(omega)-Hydroxyarginine; N4-Acetylaminobutanal; L-4-Hydroxyglutamate semialdehyde; L-Arginine phosphate; (4R)-4-Hydroxy-2-oxoglutarate; L-erythro-4-Hydroxyglutamate; Feruloylputrescine; gamma-L-Glutamylputrescine; gamma-Glutamyl-gamma-aminobutyraldehyde; 4-(L-gamma-Glutamylamino)butanoate; Carboxyspermidine; Carboxynorspermidine; p-Coumaroylputrescine; cis-3-Hydroxy-L-proline; N1-(3-Aminopropyl)agmatine; N1-[(S)-3-amino-3-carboxypropyl]agmatine

Modules complete in this genome:
  Polyamine biosynthesis, arginine => ornithine => putrescine (M00134)
  Proline biosynthesis, glutamate => proline (M00015)
  Proline degradation, proline => glutamate (M00970)

Related pathways:
  Citrate cycle (TCA cycle); Arginine biosynthesis; Alanine, aspartate and glutamate metabolism; Glycine, serine and threonine metabolism; Cysteine and methionine metabolism; Lysine degradation; beta-Alanine metabolism; D-Amino acid metabolism; Glutathione metabolism; Glyoxylate and dicarboxylate metabolism; Butanoate metabolism; Pantothenate and CoA biosynthesis
